Regulon: LOC106333383 targets
Species: Brassica oleracea
Database: PlantRegMap

Genes with the motif in their promoter (489):
LOC106292336, LOC106292477, LOC106292522, LOC106292615, LOC106292920, LOC106293233, LOC106293321, LOC106293344, LOC106293388, LOC106293418, LOC106293423, LOC106293476, LOC106293954, LOC106293979, LOC106294078, LOC106294169, LOC106294245, LOC106294343, LOC106294553, LOC106294631, LOC106294643, LOC106294684, LOC106294736, LOC106294881, LOC106294944,
LOC106295210, LOC106295258, LOC106295382, LOC106295410, LOC106295477, LOC106295501, LOC106295721, LOC106295734, LOC106295863, LOC106296023, LOC106296113, LOC106296285, LOC106296304, LOC106296399, LOC106296567, LOC106296573, LOC106296659, LOC106296847, LOC106296940, LOC106297004, LOC106297025, LOC106297279, LOC106297533, LOC106297573, LOC106297729,
LOC106297901, LOC106298127, LOC106298363, LOC106298372, LOC106298679, LOC106298723, LOC106298749, LOC106298765, LOC106298892, LOC106298903, LOC106299100, LOC106299217, LOC106299220, LOC106299231, LOC106299338, LOC106299467, LOC106299500, LOC106300160, LOC106300258, LOC106300486, LOC106300547, LOC106300588, LOC106301050, LOC106301062, LOC106301166,
LOC106301184, LOC106301270, LOC106301319, LOC106301355, LOC106301436, LOC106301550, LOC106301578, LOC106301597, LOC106302043, LOC106302062, LOC106302228, LOC106302374, LOC106302453, LOC106302590, LOC106302615, LOC106302637, LOC106302642, LOC106302715, LOC106302742, LOC106302755, LOC106302947, LOC106303075, LOC106303189, LOC106303199, LOC106303353,
LOC106303369, LOC106303494, LOC106303572, LOC106303667, LOC106303669, LOC106303773, LOC106303835, LOC106304194, LOC106304489, LOC106304506, LOC106304665, LOC106304783, LOC106305071, LOC106305185, LOC106305419, LOC106305513, LOC106305693, LOC106305891, LOC106305934, LOC106306066, LOC106306364, LOC106306424, LOC106306866, LOC106307016, LOC106307268,
LOC106307302, LOC106307626, LOC106307627, LOC106307828, LOC106308065, LOC106308075, LOC106308089, LOC106308132, LOC106308257, LOC106308292, LOC106308542, LOC106308544, LOC106308719, LOC106308959, LOC106309057, LOC106309105, LOC106309179, LOC106309280, LOC106309301, LOC106309384, LOC106309453, LOC106309686, LOC106309756, LOC106309767, LOC106309877,
LOC106310252, LOC106310293, LOC106310328, LOC106310397, LOC106310443, LOC106310595, LOC106310643, LOC106310775, LOC106310804, LOC106310941, LOC106310948, LOC106311025, LOC106311026, LOC106311037, LOC106311133, LOC106311187, LOC106311609, LOC106311680, LOC106311764, LOC106311915, LOC106311932, LOC106311968, LOC106312455, LOC106312463, LOC106312630,
LOC106312692, LOC106313096, LOC106313291, LOC106313318, LOC106313325, LOC106313331, LOC106313360, LOC106313371, LOC106313445, LOC106313576, LOC106313577, LOC106313718, LOC106313869, LOC106314093, LOC106314298, LOC106314438, LOC106314495, LOC106314530, LOC106314539, LOC106314625, LOC106314670, LOC106314707, LOC106314778, LOC106314799, LOC106314860,
LOC106314945, LOC106314999, LOC106315037, LOC106315210, LOC106315280, LOC106315286, LOC106315366, LOC106315438, LOC106315461, LOC106315606, LOC106315730, LOC106315754, LOC106315854, LOC106316064, LOC106316115, LOC106316202, LOC106316296, LOC106316316, LOC106316505, LOC106316605, LOC106316675, LOC106316767, LOC106316842, LOC106316852, LOC106316876,
LOC106317041, LOC106317159, LOC106317346, LOC106317383, LOC106317404, LOC106317460, LOC106317585, LOC106317718, LOC106317745, LOC106317820, LOC106317896, LOC106317919, LOC106317920, LOC106317975, LOC106317979, LOC106318137, LOC106318187, LOC106318295, LOC106318337, LOC106318914, LOC106318979, LOC106319062, LOC106319110, LOC106319316, LOC106319347,
LOC106319398, LOC106319428, LOC106319780, LOC106319886, LOC106320090, LOC106320242, LOC106320639, LOC106320766, LOC106321242, LOC106321338, LOC106321393, LOC106321412, LOC106321580, LOC106321687, LOC106321984, LOC106322138, LOC106322467, LOC106322562, LOC106322641, LOC106322650, LOC106322684, LOC106323118, LOC106323151, LOC106323247, LOC106323609,
LOC106323640, LOC106323709, LOC106324011, LOC106324054, LOC106324067, LOC106324300, LOC106324381, LOC106324473, LOC106324541, LOC106324744, LOC106324799, LOC106324866, LOC106325050, LOC106325093, LOC106325274, LOC106325287, LOC106325399, LOC106325861, LOC106326245, LOC106326318, LOC106326325, LOC106326361, LOC106326405, LOC106326442, LOC106326477,
LOC106326723, LOC106326731, LOC106326874, LOC106326960, LOC106327468, LOC106327590, LOC106327635, LOC106327751, LOC106327817, LOC106327820, LOC106328126, LOC106328160, LOC106328243, LOC106328279, LOC106328440, LOC106328519, LOC106328819, LOC106328829, LOC106328849, LOC106328886, LOC106328972, LOC106329029, LOC106329085, LOC106329125, LOC106329195,
LOC106329271, LOC106329306, LOC106329475, LOC106329553, LOC106329574, LOC106329610, LOC106329755, LOC106329810, LOC106329900, LOC106329906, LOC106329928, LOC106329939, LOC106330037, LOC106330061, LOC106330151, LOC106330185, LOC106330207, LOC106330306, LOC106330321, LOC106330352, LOC106330630, LOC106330669, LOC106330932, LOC106330990, LOC106331014,
LOC106331045, LOC106331064, LOC106331239, LOC106331453, LOC106331531, LOC106331679, LOC106331693, LOC106331857, LOC106331897, LOC106331898, LOC106332504, LOC106332577, LOC106332591, LOC106332792, LOC106332872, LOC106333096, LOC106333112, LOC106333201, LOC106333346, LOC106333453, LOC106333458, LOC106333459, LOC106333538, LOC106333665, LOC106333697,
LOC106333729, LOC106333799, LOC106333932, LOC106333933, LOC106333992, LOC106334101, LOC106334260, LOC106334305, LOC106334330, LOC106334461, LOC106334467, LOC106334533, LOC106334584, LOC106334758, LOC106334887, LOC106334900, LOC106334971, LOC106335113, LOC106335313, LOC106335331, LOC106335394, LOC106335503, LOC106335517, LOC106335560, LOC106335725,
LOC106335758, LOC106335970, LOC106336275, LOC106336570, LOC106337018, LOC106337153, LOC106337354, LOC106337387, LOC106337514, LOC106337544, LOC106337707, LOC106337753, LOC106337904, LOC106338092, LOC106338347, LOC106338380, LOC106338467, LOC106338543, LOC106338565, LOC106338567, LOC106338634, LOC106338648, LOC106338822, LOC106338875, LOC106338923,
LOC106338977, LOC106339016, LOC106339180, LOC106339212, LOC106339289, LOC106339293, LOC106339484, LOC106339551, LOC106339627, LOC106339772, LOC106340213, LOC106340320, LOC106340509, LOC106340570, LOC106340608, LOC106340872, LOC106340974, LOC106341040, LOC106341071, LOC106341282, LOC106341413, LOC106341465, LOC106341511, LOC106341562, LOC106341578,
LOC106341588, LOC106341754, LOC106341881, LOC106342104, LOC106342300, LOC106342393, LOC106342475, LOC106342554, LOC106342795, LOC106342978, LOC106342988, LOC106343028, LOC106343044, LOC106343299, LOC106343303, LOC106343441, LOC106343727, LOC106343749, LOC106343946, LOC106344039, LOC106344069, LOC106344104, LOC106344236, LOC106344240, LOC106344241,
LOC106344397, LOC106344462, LOC106344482, LOC106344501, LOC106344597, LOC106344860, LOC106344913, LOC106344951, LOC106345025, orf120, TRNAR-UCU, TRNAS-GCU, TRNAW-CCA, trnQ
